# Steroid degradation - Citrobacter rodentium
KEGG pathway cro00984
Organism: Citrobacter rodentium (Prokaryotes > Bacteria > Enterobacteria > Citrobacter)
Genes are placed on KEGG's reference pathway by orthology. The organism may not use every step.
Class: Metabolism > Xenobiotics biodegradation and metabolism

Reactions:
3-[(3aS,4S,5R,7aS)-5-Hydroxy-7a-methyl-1-oxooctahydro-1H-inden-4-yl]-3-oxopropanoyl-CoA => Acetyl-CoA + (3aS,4S,5R,7aS)-5-Hydroxy-7a-methyl-1-oxooctahydro-1H-indene-4-carboxyl-CoA. 3-[(3aS,4S,5R,7aS)-5-Hydroxy-7a-methyl-1-oxooctahydro-1H-inden-4-yl]-3-oxopropanoyl-CoA + CoA <=> (3aS,4S,5R,7aS)-5-Hydroxy-7a-methyl-1-oxooctahydro-1H-indene-4-carboxyl-CoA + Acetyl-CoA (R13479, EC 2.3.1.16). Catalysed by acetyl-CoA acyltransferase: fadI (ROD_27461), fadA (ROD_39101).
9-Carboxy-6-methyl-3,7-dioxononanoyl-CoA => Acetyl-CoA + 7-Carboxy-4-methyl-5-oxoheptanoyl-CoA. 9-Carboxy-6-methyl-3,7-dioxononanoyl-CoA + CoA <=> 7-Carboxy-4-methyl-5-oxoheptanoyl-CoA + Acetyl-CoA (R13483, EC 2.3.1.16). Catalysed by acetyl-CoA acyltransferase: fadI, fadA.
3,24-Dioxocholest-4-en-26-oyl-CoA => Propanoyl-CoA + 3-Oxochol-4-en-24-oyl-CoA. 3,24-Dioxocholest-4-en-26-oyl-CoA + CoA <=> 3-Oxochol-4-en-24-oyl-CoA + Propanoyl-CoA (R13467, EC 2.3.1.16). Catalysed by acetyl-CoA acyltransferase: fadI, fadA.
3,22-Dioxochol-4-en-24-oyl-CoA => Acetyl-CoA + 3-Oxopregnene-20-carboxyl-CoA. 3,22-Dioxochol-4-en-24-oyl-CoA + CoA <=> 3-Oxopregnene-20-carboxyl-CoA + Acetyl-CoA (R13471, EC 2.3.1.16). Catalysed by acetyl-CoA acyltransferase: fadI, fadA.
